MapMan bin: Vesicle trafficking > exocytic trafficking > secretory vesicle trafficking > ECHIDNA-YIP trafficking complex > component ECHIDNA
Species: Salvia bowleyana
Database: MapMan bin assignment (PLAZA 5.0)
Identifier: 22.5.3.2.1
Parent bin: Vesicle trafficking > exocytic trafficking > secretory vesicle trafficking > ECHIDNA-YIP trafficking complex

Genes assigned to this bin (1):
- SalBow7G0068
